Pathway: Phenylalanine, tyrosine and tryptophan biosynthesis - Roseovarius sp. AK1035
KEGG pathway rok00400
Organism: Roseovarius sp. AK1035 (Prokaryotes > Bacteria > Alphaproteobacteria > Roseovarius)
Derived from the reference map by orthology, which does not show that the pathway is active here.
Class: Metabolism > Amino acid metabolism

[Shikimate pathway, phosphoenolpyruvate + erythrose-4P => chorismate (module M00022, complete in this genome)]
1. Phosphoenolpyruvate + D-Erythrose 4-phosphate => 2-Dehydro-3-deoxy-D-arabino-heptonate 7-phosphate. Phosphoenolpyruvate + D-Erythrose 4-phosphate + H2O <=> 2-Dehydro-3-deoxy-D-arabino-heptonate 7-phosphate + Orthophosphate (R01826, EC 2.5.1.54). Catalysed by 3-deoxy-7-phosphoheptulonate synthase: RAK1035_2983.
2. 2-Dehydro-3-deoxy-D-arabino-heptonate 7-phosphate => 3-Dehydroquinate. 2-Dehydro-3-deoxy-D-arabino-heptonate 7-phosphate <=> 3-Dehydroquinate + Orthophosphate (R03083, EC 4.2.3.4). Catalysed by 3-dehydroquinate synthase: RAK1035_3186.
3. 3-Dehydroquinate <=> 3-Dehydroshikimate. 3-Dehydroquinate <=> 3-Dehydroshikimate + H2O (R03084, EC 4.2.1.10). Catalysed by 3-dehydroquinate dehydratase II: RAK1035_2999.
4. 3-Dehydroshikimate <=> Shikimate. Shikimate + NADP+ <=> 3-Dehydroshikimate + NADPH + H+ (R02413, EC 1.1.1.25). Catalysed by shikimate dehydrogenase: RAK1035_1123.
5. Shikimate => Shikimate 3-phosphate. ATP + Shikimate <=> ADP + Shikimate 3-phosphate (R02412, EC 2.7.1.71). Catalysed by shikimate kinase: RAK1035_3187.
6. Shikimate 3-phosphate <=> 5-O-(1-Carboxyvinyl)-3-phosphoshikimate. Phosphoenolpyruvate + Shikimate 3-phosphate <=> Orthophosphate + 5-O-(1-Carboxyvinyl)-3-phosphoshikimate (R03460, EC 2.5.1.19). Catalysed by 3-phosphoshikimate 1-carboxyvinyltransferase: RAK1035_1503.
7. 5-O-(1-Carboxyvinyl)-3-phosphoshikimate => Chorismate. 5-O-(1-Carboxyvinyl)-3-phosphoshikimate <=> Chorismate + Orthophosphate (R01714, EC 4.2.3.5). Catalysed by chorismate synthase: RAK1035_1741.

[Tryptophan biosynthesis, chorismate => tryptophan (module M00023, complete in this genome)]
1. Chorismate => Anthranilate. Chorismate + Ammonia <=> Anthranilate + Pyruvate + H2O (R00985, EC 4.1.3.27). Catalysed by anthranilate synthase component I: RAK1035_2683; anthranilate synthase component II: RAK1035_2677. Alternatively: Chorismate + L-Glutamine <=> Anthranilate + Pyruvate + L-Glutamate (R00986, EC 4.1.3.27). Catalysed by anthranilate synthase component I: RAK1035_2683; anthranilate synthase component II: RAK1035_2677.
2. Anthranilate <=> N-(5-Phospho-D-ribosyl)anthranilate. N-(5-Phospho-D-ribosyl)anthranilate + Diphosphate <=> Anthranilate + 5-Phospho-alpha-D-ribose 1-diphosphate (R01073, EC 2.4.2.18). Catalysed by anthranilate phosphoribosyltransferase: RAK1035_2676.
3. N-(5-Phospho-D-ribosyl)anthranilate <=> 1-(2-Carboxyphenylamino)-1-deoxy-D-ribulose 5-phosphate (R03509, EC 5.3.1.24). Catalysed by phosphoribosylanthranilate isomerase: RAK1035_3526.
4. 1-(2-Carboxyphenylamino)-1-deoxy-D-ribulose 5-phosphate <=> Indoleglycerol phosphate. 1-(2-Carboxyphenylamino)-1-deoxy-D-ribulose 5-phosphate <=> Indoleglycerol phosphate + CO2 + H2O (R03508, EC 4.1.1.48). Catalysed by indole-3-glycerol phosphate synthase: RAK1035_2675.
5. Indoleglycerol phosphate <=> L-Tryptophan. L-Serine + Indoleglycerol phosphate <=> L-Tryptophan + D-Glyceraldehyde 3-phosphate + H2O (R02722, EC 4.2.1.20). Catalysed by tryptophan synthase alpha chain: RAK1035_2798; tryptophan synthase beta chain: RAK1035_3523.

[Phenylalanine biosynthesis, chorismate => phenylpyruvate => phenylalanine (module M00024, partly present)]
1. Chorismate <=> Prephenate (R01715, EC 5.4.99.5). Catalysed by chorismate mutase: RAK1035_0858.
2. Prephenate => Phenylpyruvate. Prephenate <=> Phenylpyruvate + H2O + CO2 (R01373, EC 4.2.1.51). Catalysed by prephenate dehydratase: RAK1035_1653.
3. Phenylpyruvate <=> L-Phenylalanine. L-Phenylalanine + 2-Oxoglutarate <=> Phenylpyruvate + L-Glutamate (R00694, EC 2.6.1.1, 2.6.1.9). Catalysed by aspartate aminotransferase: RAK1035_3410; aspartate aminotransferase: RAK1035_1706; histidinol-phosphate aminotransferase: RAK1035_0203, RAK1035_2552.

[Further reactions]
  Prephenate <=> 3-(4-Hydroxyphenyl)pyruvate. Prephenate + NAD+ <=> 3-(4-Hydroxyphenyl)pyruvate + CO2 + NADH + H+ (R01728, EC 1.3.1.12). Catalysed by cyclohexadieny/prephenate dehydrogenase: RAK1035_0204.
  3-(4-Hydroxyphenyl)pyruvate <=> L-Tyrosine. L-Tyrosine + 2-Oxoglutarate <=> 3-(4-Hydroxyphenyl)pyruvate + L-Glutamate (R00734, EC 2.6.1.1, 2.6.1.9). Catalysed by aspartate aminotransferase: RAK1035_3410; aspartate aminotransferase: RAK1035_1706; histidinol-phosphate aminotransferase: RAK1035_0203, RAK1035_2552.
  L-Arogenate => L-Tyrosine. L-Arogenate + NAD+ <=> L-Tyrosine + CO2 + NADH + H+ (R00732, EC 1.3.1.43). Catalysed by cyclohexadieny/prephenate dehydrogenase: RAK1035_0204.
  L-Arogenate => L-Phenylalanine. L-Arogenate <=> L-Phenylalanine + H2O + CO2 (R00691, EC 4.2.1.51). Catalysed by prephenate dehydratase: RAK1035_1653.
  Indoleglycerol phosphate <=> Indole. Indoleglycerol phosphate <=> Indole + D-Glyceraldehyde 3-phosphate (R02340, EC 4.2.1.20). Catalysed by tryptophan synthase alpha chain: RAK1035_2798; tryptophan synthase beta chain: RAK1035_3523.
  Indole => L-Tryptophan. L-Serine + Indole <=> L-Tryptophan + H2O (R00674, EC 4.2.1.20). Catalysed by tryptophan synthase alpha chain: RAK1035_2798; tryptophan synthase beta chain: RAK1035_3523.

[Compounds on the reference map, across all species]
Phosphoenolpyruvate; L-Tryptophan; L-Phenylalanine; L-Tyrosine; Anthranilate; 5-Phospho-alpha-D-ribose 1-diphosphate; Phenylpyruvate; 3,4-Dihydroxybenzoate; Chorismate; Prephenate; D-Erythrose 4-phosphate; Quinate; D-Fructose 1,6-bisphosphate; L-Aspartate 4-semialdehyde; Indole; Shikimate; 3-Hydroxybenzoate; L-Arogenate; 3-Dehydroquinate; D-Fructose 1-phosphate; 3-(4-Hydroxyphenyl)pyruvate; 5-O-(1-Carboxyvinyl)-3-phosphoshikimate; 1-(2-Carboxyphenylamino)-1-deoxy-D-ribulose 5-phosphate; 3-Dehydroshikimate; Shikimate 3-phosphate; Indoleglycerol phosphate; N-(5-Phospho-D-ribosyl)anthranilate; 2-Dehydro-3-deoxy-D-arabino-heptonate 7-phosphate; 6-Deoxy-5-ketofructose 1-phosphate; 2-Amino-3,7-dideoxy-D-threo-hept-6-ulosonic acid; L-Homophenylalanine; 2-Oxo-4-phenylbutyric acid; 2-Benzylmalic acid; 3-Benzylmalic acid; (4R,5R)-4,5-Dihydroxycyclohexa-1(6),2-diene-1-carboxylate

[Modules complete in this genome]
  Shikimate pathway, phosphoenolpyruvate + erythrose-4P => chorismate (M00022)
  Tryptophan biosynthesis, chorismate => tryptophan (M00023)

[Related pathways]
  Glycolysis / Gluconeogenesis; Pentose phosphate pathway; Ubiquinone and other terpenoid-quinone biosynthesis; Tyrosine metabolism; Phenylalanine metabolism; Benzoate degradation; Tryptophan metabolism; Carbon fixation by Calvin cycle; Folate biosynthesis
